One subsystem of EMBL GEMs Photobacterium galatheae S2753, a genome-scale metabolic model of Photobacterium galatheae S2753: 4 reactions and 1 gene.
The model file names no subsystems; reactions are grouped by the subsystem or pathway that their identifiers have in BiGG, VMH, KEGG or MetaCyc, so a group may be only a fragment of its pathway.

- H+ + Malonyl-CoA -> Acetyl-CoA + CO2 in the cytosol. Malonyl-CoA Decarboxylase cytoplasmic (EC 4.1.1.9), encoded by WP_081819620.1.
- H2O + Phosphatidyl 1D myo inositol -> 1,2-Diacyl-sn-glycerol (dihexadecanoyl, n-C16:0) + H+ + 1D-myo-Inositol 1-phosphate in the cytosol. PLCD, no gene assigned.
- H2O + Phosphatidylethanolamine (dihexadecanoyl, n-C16:0) -> 2-Acyl-sn-glycero-3-phosphoethanolamine (n-C16:0) + H+ + Hexadecanoate (n-C16:0) in the cytosol. PLIPA1E160 (EC 3.1.1.32), no gene assigned.
- H2O + Phosphatidylethanolamine (dioctadecanoyl, n-C18:0) -> 2-Acyl-sn-glycero-3-phosphoethanolamine (n-C18:0) + H+ + Octadecanoate (n-C18:0) in the cytosol. PLIPA1E180 (EC 3.1.1.32), no gene assigned.

Subsystem: Fatty Acid Metabolism